A6K4L3
Organism: Rattus norvegicus (translated from human by orthology)
Identifier: A6K4L3

Regulation collected from pathway and interaction resources:
Grin1 (Glutamate receptor ionotropic, NMDA 1) acts on A6K4L3 [BioGRID, HINT, HPRD, REACH; PMID 9721050, 11279200, 15888440, 26875626, 26919761, 28105280, 30590034, 34186027, 34321660, 36309015, 9849671, 10862698, 11803122, 12068077, 12191494, 12893641, 14732708, 8139656, 20585660, 24291102]
Dlg4 (MAGUK scaffold protein DLG4) activates A6K4L3 [BioGRID, CA1, Cui2007, DOMINO, HINT, HPRD, IntAct, LMPID, Lit-BM-17, SIGNOR, SPIKE, Wang; PMID 10648730, 18400955, 11677266, 11937501, 12399578, 7569905, 8922396, 17360663, 22375001, 8601796, 9278515, 10336672, 11222640, 12419528, 16990796, 21653829, 9286858]
Src (Proto-oncogene tyrosine-protein kinase Src) activates A6K4L3 [CA1, Cui2007, HPRD, HPRD-phos, PhosphoPoint, PhosphoSite, REACH, SIGNOR, Sparser, Wang, iPTMnet; PMID 10846184, 11677266, 10195142, 10458595, 10884433, 12932824, 20448061, 23933820, 33037073, 19834457, 26441533, 26942227, 29063113, 31909296]
Cdk5 (Cyclin-dependent kinase 5) activates A6K4L3 [HPRD, PhosphoPoint, PhosphoSite, REACH, SIGNOR, Sparser, iPTMnet, phosphoELM; PMID 11675505, 20685978, 22836916, 22870316, 27443506, 28045138, 31235685, 34814918]
Fyn activates A6K4L3 [CA1, Cui2007, HPRD, PhosphoPoint, PhosphoSite, SIGNOR, SPIKE, Wang, iPTMnet; PMID 11677266, 9670010, 9892651, 10458595, 12932824, 19834457, 10195142, 16713569]
Camk2a acts on A6K4L3 [CA1, Cui2007, HPRD, HPRD-phos, PhosphoPoint, PhosphoSite, Wang, iPTMnet; PMID 10077668, 12379661, 12147342, 11104776, 11222640, 34233182]
A0A8I6B409 inhibits A6K4L3 [CA1, Cui2007, Wang; PMID 12379661, 8625412, 9728925, 9952395]
Calm1 (Calmodulin-1) inhibits A6K4L3 [CA1, Cui2007, Wang; PMID 12379661, 8625412, 9728925, 9952395]
Calm2 inhibits A6K4L3 [CA1, Cui2007, Wang; PMID 12379661, 8625412, 9728925, 9952395]
Calm2-ps2 inhibits A6K4L3 [CA1, Cui2007, Wang; PMID 12379661, 8625412, 9728925, 9952395]
Capn1 inhibits A6K4L3 [CA1, Cui2007, Wang; PMID 10846184, 11553682, 11677266]
Prkca inhibits A6K4L3 [CA1, Cui2007, HPRD, HPRD-phos, PhosphoPoint, PhosphoSite, SIGNOR, Wang, iPTMnet; PMID 8316301, 9115280, 11104776]
Dyrk1a activates A6K4L3 [REACH, SIGNOR, Sparser; PMID 25368549, 27840603]
Il16 acts on A6K4L3 [CellTalkDB, HPRD; PMID 32103204, 10479680]
Ptpn4 acts on A6K4L3 [BioGRID, HINT, HPRD, PDZBase; PMID 22000519, 10748123]
A0A8I5ZRC2 inhibits A6K4L3 [CA1, Cui2007, Wang; PMID 8183343]
A6IKR9 acts on A6K4L3 [HPRD, HPRD-phos, PhosphoPoint, PhosphoSite, iPTMnet; PMID 12147342]
Cdk1 (Cyclin-dependent kinase 1) acts on A6K4L3 [HPRD, NetworKIN, phosphoELM; PMID 17570479]
Ppp1cc (Serine/threonine-protein phosphatase PP1-gamma catalytic subunit) inhibits A6K4L3 [CA1, Cui2007, Wang; PMID 8183343]
Ppp3r1 inhibits A6K4L3 [CA1; PMID 7514273]
Prkaca activates A6K4L3 [CA1, Cui2007, KEGG, Wang; PMID 9115280]
Ptk2b (Protein-tyrosine kinase 2-beta) acts on A6K4L3 [BioGRID, HPRD, PhosphoPoint; PMID 11478920]
Ptpn5 inhibits A6K4L3 [SIGNOR; PMID 27857196]
Signalling regulators without a cited paper, each acts on A6K4L3: A0A8I5ZYM4, A0A8I6A6S0, A6IFX6, A6K295, A6KIJ0, Cdk10, Cdk11b, Cdk12, Cdk16, Cdk18, Cdk2, Cdk20, Cdk7, Cdk9 [HPRD, phosphoELM]
Signalling regulators without a cited paper, each inhibits A6K4L3: Ppp1ca [KEGG]; Ppp3ca [Wang]
A0A8I6AMA1 induces transcription of A6K4L3 [HTRI, HTRIdb, DoRothEA confidence D; PMID 16093321]
Binding partners, no direction known: A6HQ00 [CA1, Cui2007, Wang; PMID 10827168]; A6K4L3 [HINT, HPRD; PMID 15888440, 23604598, 30590034, 34186027, 34321660, 11222640]; Actn1 [HPRD, SPIKE; PMID 11854440, 16713569]; Actn3 [CA1, Cui2007, Wang; PMID 11246149, 12379661, 9009191, 9728925, 9952395]; Akap9 [CA1, Cui2007, Wang; PMID 9482789]; Dlg1 [CA1, Cui2007, HINT, HPRD, LMPID, Lit-BM-17, Wang; PMID 10336672, 12933808, 8601796]; Dlg2 [CA1, Cui2007, HPRD, Wang; PMID 8755482, 8922396, 10648730, 12890763]; Rasgrf1 [CA1, Cui2007, Wang; PMID 14622581]; Sptbn2 [CA1, Cui2007, Wang; PMID 11677266, 9670010]; Tubb5 [Cui2007, Wang]; Zmynd8 [Cui2007, Wang]